RNA biosynthesis > RNA polymerase II-dependent transcription > transcription co-activation > TFIId complex > component TAF14
Salvia bowleyana, MapMan bin assignment (PLAZA 5.0)

Identifier: 15.3.4.2.9
Parent bin: RNA biosynthesis > RNA polymerase II-dependent transcription > transcription co-activation > TFIId complex

Genes assigned to this bin (2):
- SalBow3G1042
- SalBow6G3565
